4833420G17Rik
Organism: Mus musculus (translated from human by orthology)
Evidence: text mining, prediction, high-throughput screens or automatic expansion of pathway diagrams; not curated as such by hand
Identifier: Q3UJC8
Protein name: Uncharacterized protein C5orf34 homolog

Text-mined or predicted regulation:
- E2f4 (Transcription factor E2F4) regulates transcription of 4833420G17Rik [HTRIdb, PAZAR, DoRothEA confidence D; PMID 17531812]
- Transcription factors without a cited paper, each regulates transcription of 4833420G17Rik: Cebpa, Ets1, Stat1, Tfap2c [PAZAR, DoRothEA confidence D]; Cebpz, Elf5, Sp2 [ReMap, DoRothEA confidence D]; Gabpa [ENCODE-proximal]